# Protein homeostasis > protein quality control > mitochondrial Hsp70 chaperone system > co-chaperone (Hsp40)

Organism: Solanum lycopersicum
Source: MapMan bin assignment (PLAZA 5.0)

Genes assigned to this bin (2):
- Solyc01g081330.3
- LOC101262659 (chaperone protein dnaJ GFA2, mitochondrial)

Identifier: 19.1.3.2
Parent bin: Protein homeostasis > protein quality control > mitochondrial Hsp70 chaperone system
